# Glycosylphosphatidylinositol (GPI)-anchor biosynthesis - Mesitornis unicolor (brown roatelo)
KEGG pathway mui00563
Organism: Mesitornis unicolor (brown roatelo) (Eukaryotes > Animals > Birds > other Neoaves)
Genes are placed on KEGG's reference pathway by orthology. The organism may not use every step.
Class: Metabolism > Glycan biosynthesis and metabolism

[GPI-anchor biosynthesis, core oligosaccharide (module M00065, partly present)]
(1) 1-Phosphatidyl-D-myo-inositol => (GlcNAc)1 (Ino-P)1. UDP-N-acetyl-D-glucosamine + 1-Phosphatidyl-D-myo-inositol <=> UDP + G00143 (R05916, EC 2.4.1.198). Catalysed by phosphatidylinositol N-acetylglucosaminyltransferase subunit A: PIGA (104542028); phosphatidylinositol N-acetylglucosaminyltransferase subunit H: PIGH (104541326); phosphatidylinositol N-acetylglucosaminyltransferase subunit Q: PIGQ (104533965); phosphatidylinositol N-acetylglucosaminyltransferase subunit P: PIGP (104544694); dolichol phosphate-mannose biosynthesis regulatory protein: DPM2 (104535214); phosphatidylinositol N-acetylglucosaminyltransferase subunit Y: PIGY (104541615).
(2) (GlcNAc)1 (Ino-P)1 => (GlcN)1 (Ino-P)1. G00143 + H2O <=> G00144 + Acetate (R05917, EC 3.5.1.89). Catalysed by N-acetylglucosaminylphosphatidylinositol deacetylase: PIGL (104547147).
(3) (GlcN)1 (Ino-P)1 => (GlcN)1 (Ino(acyl)-P)1. G00144 + Palmitoyl-CoA <=> G00145 + CoA (R05918, EC 2.3.-.-). Catalysed by glucosaminylphosphatidylinositol acyltransferase: PIGW (104533122).
(4) (GlcN)1 (Ino(acyl)-P)1 => (GlcN)1 (Ino(acyl)-P)1 (Man)1. Dolichyl phosphate D-mannose + G00145 <=> Dolichyl phosphate + G00146 (R05919, EC 2.4.1.-). Catalysed by GPI mannosyltransferase 1 subunit M: PIGM (104547645); GPI mannosyltransferase 1 subunit X: PIGX (104548034).
(5) (GlcN)1 (Ino(acyl)-P)1 (Man)1 <=> (GlcN)1 (Ino(acyl)-P)1 (Man)2. G00146 + Dolichyl phosphate D-mannose <=> G13128 + Dolichyl phosphate (R12350, EC 2.4.1.-). Catalysed by GPI mannosyltransferase 2: PIGV (104535660).
(6) (GlcN)1 (Ino(acyl)-P)1 (Man)2 <=> (GlcN)1 (Ino(acyl)-P)1 (Man)2 (EtN)1 (P)1. G13128 + Phosphatidylethanolamine <=> G00148 + 1,2-Diacyl-sn-glycerol (R12351, EC 2.7.-.-). Catalysed by GPI ethanolamine phosphate transferase 1: PIGN (104533338).
(7) (GlcN)1 (Ino(acyl)-P)1 (Man)2 (EtN)1 (P)1 => (GlcN)1 (Ino(acyl)-P)1 (Man)3 (EtN)1 (P)1. Dolichyl phosphate D-mannose + G00148 <=> Dolichyl phosphate + G00149 (R05922, EC 2.4.1.-). Catalysed by GPI mannosyltransferase 3: PIGB (104534416).
(8) (GlcN)1 (Ino(acyl)-P)1 (Man)3 (EtN)1 (P)1 => (GlcN)1 (Ino(acyl)-P)1 (Man)3 (EtN)2 (P)2. Phosphatidylethanolamine + G00149 <=> 1,2-Diacyl-sn-glycerol + G13044 (R08107, EC 2.7.-.-). Catalysed by GPI ethanolamine phosphate transferase 2/3 subunit F: PIGF (104539267); GPI ethanolamine phosphate transferase 3 subunit O: PIGO (104540126).
(9) (GlcN)1 (Ino(acyl)-P)1 (Man)3 (EtN)2 (P)2 => (GlcN)1 (Ino(acyl)-P)1 (Man)3 (EtN)3 (P)3. Phosphatidylethanolamine + G13044 <=> 1,2-Diacyl-sn-glycerol + G13152 (R12702, EC 2.7.-.-). Catalysed by GPI ethanolamine phosphate transferase 2/3 subunit F: PIGF; ethanolamine phosphate transferase 2 subunit G: PIGG (104541674).

[GPI-anchor remodeling (module M00983, partly present)]
(1) C22970 => C22971. C22970 + H2O <=> C22971 + Hexadecanoic acid (R13398, EC 3.-.-.-). Catalysed by GPI inositol-deacylase: PGAP1 (104533317).
(2) C22971 => C22963. C22971 + H2O <=> C22963 + Ethanolamine phosphate (R13399, EC 3.1.-.-). Catalysed by ethanolamine phosphate phosphodiesterase: MPPE1 (104547122).
(3) C22963 => C22964. Reaction R13394. No gene is listed for this step.
(4) C22964 => C22965. C22964 + Stearoyl-CoA <=> C22965 + CoA (R13396, EC 2.3.1.-). Catalysed by post-GPI attachment to proteins factor 2: 104544816.

[Further reactions]
* (GlcN)1 (Ino-P)1 => 6-(alpha-D-glucosaminyl)-1D-myo-inositol. G00144 + H2O <=> 6-(alpha-D-glucosaminyl)-1D-myo-inositol + Phosphatidate (R06623, EC 3.1.4.50). Catalysed by glycosylphosphatidylinositol phospholipase D: GPLD1 (104543338).
* Dolichyl phosphate D-mannose + (GlcN)1 (Ino(acyl)-P)1 (Man)3 (EtN)1 (P)1 => (GlcN)1 (Ino(acyl)-P)1 (Man)4 (EtN)1 (P)1. Dolichyl phosphate D-mannose + G00149 <=> Dolichyl phosphate + G00140 (R07129, EC 2.4.1.-). Catalysed by GPI mannosyltransferase 4: PIGZ (104533675).
* (GlcN)1 (Ino(acyl)-P)1 (Man)4 (EtN)1 (P)1 + Phosphatidylethanolamine => (GlcN)1 (Ino(acyl)-P)1 (Man)4 (EtN)2 (P)2. Phosphatidylethanolamine + G00140 <=> 1,2-Diacyl-sn-glycerol + G00141 (R05923, EC 2.7.-.-). Catalysed by GPI ethanolamine phosphate transferase 2/3 subunit F: PIGF; GPI ethanolamine phosphate transferase 3 subunit O: PIGO.
* (GlcN)1 (Ino(acyl)-P)1 (Man)4 (EtN)2 (P)2 + Phosphatidylethanolamine => (GlcN)1 (Ino(acyl)-P)1 (Man)4 (EtN)3 (P)3. Phosphatidylethanolamine + G00141 <=> 1,2-Diacyl-sn-glycerol + G00151 (R05924, EC 2.7.-.-). Catalysed by GPI ethanolamine phosphate transferase 2/3 subunit F: PIGF; ethanolamine phosphate transferase 2 subunit G: PIGG.
* C22972 => Hexadecanoic acid + C22966. C22972 + H2O <=> C22966 + Hexadecanoic acid (R12687, EC 3.-.-.-). Catalysed by GPI inositol-deacylase: PGAP1.

[Other genes on the map]
* PIGK (104533253): GPI-anchor transamidase [K05290]
* PIGS (104539501): GPI transamidase component PIG-S [K05291]
* PIGT (104548497): GPI transamidase component PIG-T [K05292]
* PIGU (104543058): phosphatidylinositol glycan anchor biosynthesis class U protein [K05293]
